Organism: Halarcobacter anaerophilus DSM 24636, genome GCF_006459125.1 (Campylobacterota); 1 of 4 orthologous groups of one pathway present.

- TamB, Autotransporter translocation and assembly protein TamB (COG2911): AANAER_RS04010 (WP_129082569.1, 717 aa)
Not found in this genome: FhaC (COG2831), Hia (COG5295), EstA (COG5571)

Pathway or system: Type V secretion system.
